One subsystem of EMBL GEMs Streptomyces ghanaensis ATCC 14672, a genome-scale metabolic model of Streptomyces ghanaensis ATCC 14672: 5 reactions and 4 genes.
The model file names no subsystems; reactions are grouped by the subsystem or pathway that their identifiers have in BiGG, VMH, KEGG or MetaCyc, so a group may be only a fragment of its pathway.

1. DCTP deaminase, EC 3.5.4.13
   CTP + H+ + H2O → Ammonium + UTP  (cytosol)
   Genes: WP_004985507.1

2. Nucleoside-triphosphatase (UTP), EC 3.6.1.5
   H2O + UTP → H+ + Phosphate + UDP  (cytosol)
   Genes: WP_099156128.1

3. ITP:cytidine 5'-phosphotransferase, EC 2.7.1.48
   Cytidine + ITP → CMP + H+ + IDP  (cytosol)
   Genes: WP_043493532.1

4. Thymidylate synthase (FAD dependent), EC 2.1.1.148
   DUMP + H+ + 5,10-Methylenetetrahydrofolate + Nicotinamide adenine dinucleotide phosphate - reduced → DTMP + Nicotinamide adenine dinucleotide phosphate + 5,6,7,8-Tetrahydrofolate  (cytosol)
   Genes: WP_004982686.1

5. Uridine kinase (ITP:Uridine), EC 2.7.1.48
   ITP + Uridine → H+ + IDP + UMP  (cytosol)
   Genes: WP_043493532.1

Genes: WP_004985507.1, WP_043493532.1, WP_099156128.1, WP_004982686.1

Subsystem: Pyrimidine metabolism